Organism: Asparagus officinalis
Source: MapMan bin assignment (PLAZA 5.0)

3-hydroxypropionate dehydrogenase (1):
evm.TU.AsparagusV1_08.2962.V1.1

MapMan bin: Amino acid metabolism > degradation > branched-chain amino acid > isoleucine
Identifier: 4.2.7.7
Parent bin: Amino acid metabolism > degradation > branched-chain amino acid
Child terms with annotated genes: Amino acid metabolism > degradation > branched-chain amino acid > isoleucine > 3-hydroxypropionate dehydrogenase (1)
